Vang03g05020 targets
Vigna angularis, PlantRegMap

Method: promoter motif matches that lie in conserved elements or pass the FunTFBS conservation filter

Targets with a functional binding site (FunTFBS) (19):
Vang11g18160, Vang06g13050, Vang0121s00050, Vang04g17690, Vang0057ss00730, Vang03g06980, Vang0217s00320, Vang01g12340, Vang11g06590, Vang05g02100, Vang03g12160, Vang0370s00180, Vang0174s00020, Vang01g17830, Vang11g09450, Vang0204s00230, Vang0022ss04860, Vang0082s00630, Vang04g14430

Targets with a motif in a conserved element (72):
Vang02g08970 Vang07g03270 Vang0522s00070 Vang0032ss00960 Vang03g01150 Vang0070s00330 Vang04g17150 Vang0087s00260 Vang0145s00530 Vang08g04970 Vang0942s00010 Vang05g01350 Vang0039ss00020 Vang07g03140 Vang09g05970 Vang0005s01440 Vang07g01220 Vang05g01360 Vang11g13310 Vang01g08380 Vang10g03020 Vang03g16560 Vang02g10540 Vang03g00940 Vang0022ss00960
Vang04g15930 Vang04g03400 Vang05g03460 Vang0087s00400 Vang08g05710 Vang0221s00260 Vang07g08020 Vang04g14580 Vang06g18300 Vang0022ss04000 Vang06g21460 Vang0397s00020 Vang07g00350 Vang06g25810 Vang0205s00210 Vang0011ss00160 Vang05g04840 Vang0308s00050 Vang0010ss02100 Vang11g13070 Vang06g07930 Vang0923s00010 Vang05g10220 Vang03g13930 Vang06g15700
Vang11g09580 Vang10g01750 Vang11g04720 Vang02g04500 Vang01g06380 Vang07g02040 Vang0029ss00320 Vang04g15950 Vang0087s00240 Vang06g15230 Vang04g05770 Vang0005s00200 Vang02g00550 Vang0804s00010 Vang06g14340 Vang05g08190 Vang11g09330 Vang0397s00180 Vang0148s00060 Vang04g17560 Vang04g00350 Vang04g02570
